RNA biosynthesis > RNA polymerase II-dependent transcription > transcription termination
Lactuca sativa, MapMan bin assignment (PLAZA 5.0)

Identifier: 15.3.6
Parent bin: RNA biosynthesis > RNA polymerase II-dependent transcription
Child terms with annotated genes: RNA biosynthesis > RNA polymerase II-dependent transcription > transcription termination > helicase (SEN1) (1); RNA biosynthesis > RNA polymerase II-dependent transcription > transcription termination > R-loop removal (10)

RNA biosynthesis > RNA polymerase II-dependent transcription > transcription termination > helicase (SEN1) (1):
- Lsat_1_v5_gn_4_106301

RNA biosynthesis > RNA polymerase II-dependent transcription > transcription termination > R-loop removal (10):
Lsat_1_v5_gn_7_45641, Lsat_1_v5_gn_5_131341, Lsat_1_v5_gn_4_181900, Lsat_1_v5_gn_8_160200, Lsat_1_v5_gn_8_22320, Lsat_1_v5_gn_5_37441, Lsat_1_v5_gn_2_49140, Lsat_1_v5_gn_2_92740, Lsat_1_v5_gn_3_122761, Lsat_1_v5_gn_3_49101
